GUF1: predicted functional interactions
Reactome functional interaction network. Organism: Homo sapiens.

GUF1 has a predicted functional interaction (classifier score) with GFM1 (0.93), MTIF2 (0.95).